Biosynthesis of enediyne antibiotics - Mycolicibacterium grossiae
KEGG pathway mgro01059
Organism: Mycolicibacterium grossiae (Prokaryotes > Bacteria > Actinomycetota > Mycolicibacterium)
Derived from the reference map by orthology, which does not show that the pathway is active here.
Class: Metabolism > Metabolism of terpenoids and polyketides

Enediyne natural products are potent antitumor antibiotics produced by a variety of Actinomycetes. Enediyne has a unique structure consisting of three building blocks: aromatic, sugar and enediyne core. The enediyne core contains two acetylenic groups conjugated to a double bond in a 9- or 10-membered ring, and it is synthesized by an iterative type I polyketide synthase and other tailoring proteins. The 10-membered enediyne such as calicheamicin also contains an allylic trisulfide group, which acts as a trigger for diradical formation. This diagram shows the biosynthesis of C-1027, maduropeptin, neocarzinostatin, kedarcidin and calicheamicin. Some aromatic moieties are synthesized via iterative type I polyketide synthases, and others are derived from chorismate and aromatic amino acids such as tyrosine and azatyrosine. Finally, the aromatic and sugar building blocks are attached to the enediyne core by acyltransferases, condensation enzymes and glucosyltransferases.

## Reactions
  Malonyl-CoA => 6-Methylsalicylate. Acetyl-CoA + 3 Malonyl-CoA + NADPH + H+ <=> 6-Methylsalicylate + 4 CoA + 3 CO2 + NADP+ + H2O (R07253, EC 2.3.1.165). Catalysed by 6-methylsalicylic acid synthase: FZ046_23135.

## Other genes on the map
  FZ046_21350: epoxide hydrolase [K21159]

## Compounds on the reference map, across all species
L-Tyrosine; Malonyl-CoA; Chorismate; D-Mannose 1-phosphate; 6-Methylsalicylate; C-1027 Chromophore; Aromatized C-1027 chromophore; dTDP-4-dimethylamino-4,6-dideoxy-5-C-methyl-D-allose; 3,4-Dihydro-7-methoxy-2-methylene-3-oxo-2H-1,4-benzoxazine-5-carbonyl-CoA; (S)-3-Chloro-4,5-dihydroxy-beta-phenylalanyl-[pcp]; 3,4-Dihydro-7-methoxy-2-methylene-3-oxo-2H-1,4-benzoxazine-5-carboxylic acid; Calicheamicin gamma(1)I; Neocarzinostatin chromophore; 2-Amino-2-deoxyisochorismate; 3-(1-Carboxyvinyloxy)anthranilate; (S)-3-Chloro-beta-tyrosyl-[pcp]; 2-Hydroxy-7-methoxy-5-methyl-1-naphthoate; 2-Hydroxy-7-methoxy-5-methyl-1-naphthoyl-CoA; 2-Hydroxy-5-methyl-1-naphthoate; 2,7-Dihydroxy-5-methyl-1-naphthoate; Maduropeptin chromophore; Kedarcidin chromophore; 3,4-Dihydro-2-methylene-3-oxo-2H-1,4-benzoxazine-5-carboxylate; 3,4-Dihydro-7-hydroxy-2-methylene-3-oxo-2H-1,4-benzoxazine-5-carboxylate; (S)-beta-Tyrosine; (S)-beta-Tyrosyl-[pcp]; 3-(4-Hydroxyphenyl)-3-oxopropanoyl-[pcp]; 6-Methylsalicylyl-CoA; 3,6-Dimethylsalicylyl-CoA; NDP-D-mannose; NDP-4-oxo-6-deoxy-D-mannose; NDP-2,6-dideoxy-D-glycero-hex-2-enos-4-ulose; NDP-2-amino-4-oxo-2,6-dideoxy-D-galactose; NDP-2-amino-2,6-dideoxy-D-galactose; NDP-2-methylamino-2,6-dideoxy-D-galactose; 3,6,8-Trihydroxy-2-naphthoate; 3,6,7,8-Tetrahydroxy-2-naphthoate; 3-Hydroxy-6,7,8-trimethoxy-2-naphthoate; 3-Hydroxy-7,8-dimethoxy-6-isopropoxy-2-naphthoate; 3-Hydroxy-7,8-dimethoxy-6-isopropoxy-2-naphthoyl-CoA; Azatyrosine; (R)-2-Aza-beta-tyrosine; (R)-2-Aza-beta-tyrosyl-[pcp]; (R)-2-Aza-3-chloro-beta-tyrosyl-[pcp]; Calicheamicinone; Calicheamicin T0; 4-Deoxy-4-thio-alpha-D-digitoxosyl-calicheamicin T0; Calicheamicin PsAg; Calicheamicin alpha1(I); Calicheamicin alpha3(I); Orsellinate-[acp]; 2-Methoxyorsellinate-[acp]; 5-Iodo-2-methoxyorsellinate-[acp]; 3-Hydroxy-5-iodo-2-methoxyorsellinate-[acp]; 5-Iodo-2,3-dimethoxyorsellinate-[acp]; dTDP-4-hydroxyamino-4,6-dideoxy-alpha-D-glucose; dTDP-4-deoxy-4-thio-alpha-D-digitoxose; dTDP-3-O-methyl-beta-L-rhamnose; dTDP-4-ethylamino-3-O-methyl-2,4-dideoxy-L-threo-pentopyranose; 3-Hydroxyhexadeca-4,6,8,10,12,14-hexaenoyl-[acp]; 1,3,5,7,9,11,13-Pentadecaheptaene; 3-(2-Chloro-3-hydroxy-4-methoxyphenyl)-3-hydroxypropanoyl-[pcp]; dTDP-madurosamine

## Related pathways
  Phenylalanine, tyrosine and tryptophan biosynthesis; Polyketide sugar unit biosynthesis; Pyruvate metabolism
